Protein lipoylation via endogenous pathway in Hebeloma cylindrosporum

Class: Protein modification. Proteins placed by automatic annotation (unreviewed entries).

Sub-pathway: protein N(6)-(lipoyl)lysine from octanoyl-[acyl-carrier-protein]
Step 1 of 2: lipoyl(octanoyl) transferase (EC 2.3.1.181). Genes: M413DRAFT_62066 (A0A0C3CVN3)
  octanoyl-[ACP] + L-lysyl-[protein] = N(6)-octanoyl-L-lysyl-[protein] + holo-[ACP] + H(+) [RHEA:17665]
Step 2 of 2: lipoyl synthase (EC 2.8.1.8). Genes: M413DRAFT_439793 (A0A0C3CVC3)
  [[Fe-S] cluster scaffold protein carrying a second [4Fe-4S](2+) cluster] + N(6)-octanoyl-L-lysyl-[protein] + 2 oxidized [2Fe-2S]-[ferredoxin] + 2 S-adenosyl-L-methionine + 4 H(+) = [[Fe-S] cluster scaffold protein] + N(6)-[(R)-dihydrolipoyl]-L-lysyl-[protein] + 4 Fe(3+) + 2 hydrogen sulfide + 2 5'-deoxyadenosine + 2 L-methionine + 2 reduced [2Fe-2S]-[ferredoxin] [RHEA:16585]
